MMP14
Organism: Macaca mulatta

Receptors in cell-cell communication lists:
1. FLT1: listed by ConnectomeDB2025; inferred from the human pair; PMID 26284550, 27327585